EMBL GEMs Knoellia aerolata DSM 18566: Carbohydrates and related molecules
Organism: Knoellia aerolata DSM 18566
6 reactions and 3 genes.
The model file names no subsystems; reactions are grouped by the subsystem or pathway that their identifiers have in BiGG, VMH, KEGG or MetaCyc, so a group may be only a fragment of its pathway.

1. Aldehyde dehydrogenase  propanal  NAD (ALDD3)
   H2O + Nicotinamide adenine dinucleotide + Propanal -> 2 H+ + Nicotinamide adenine dinucleotide - reduced + Propionate (n-C3:0)  (cytosol)
   Genes: WP_035937186.1

2. Gluconokinase (GNKr), EC 2.7.1.12
   ATP + D Gluconate -> 6-Phospho-D-gluconate + ADP + H+  (cytosol)
   Genes: WP_084108799.1

3. Inositol catabolic reactions  lumped (INSCR)
   ATP + 2-Inosose -> ADP + Dihydroxyacetone phosphate + 2 H+ + Malonate semialdehyde  (cytosol)

4. Alpha N arabinofuranosidase (LAAF)
   3 H2O + Alpha L Arabinan -> 3 L-Arabinose  (extracellular space)
   Genes: WP_084109162.1

5. Methyl cis aconitase (MCA)
   2-Methylcitrate <-> Methylisocitrate  (cytosol)

6. B phosphoglucomutase (PGMT_B), EC 5.4.2.6
   Beta D glucose 6 phosphate <-> Beta D Glucose 1 phosphate  (cytosol)

Genes: WP_035937186.1, WP_084108799.1, WP_084109162.1